MapMan bin: DNA damage response > nucleotide excision repair (NER) > global genome nucleotide excision repair (GG-NER) > DNA repair protein (XPC)
Species: Oryza sativa Kitaake
Database: MapMan bin assignment (PLAZA 5.0)
Identifier: 14.6.1.2
Parent bin: DNA damage response > nucleotide excision repair (NER) > global genome nucleotide excision repair (GG-NER)

Genes assigned to this bin (1):
- OsKitaake08g158600
